Organism: Bos taurus

Inferred computationally, by protein orthology, from the curated human pathway; names of forms and residue numbers follow that pathway's proteins.

Steps in order:

Reaction 1: HPN heterodimer cleaves pro-MST1 to form MST1 dimer
Inputs: MST1 + H2O
Outputs: MST1 dimer
Takes place in: extracellular region
Enzyme or catalyst: HPN heterodimer [plasma membrane], serine-type endopeptidase activity (EC 3.4.21.-)
Inhibitors (-): SPINT1,2
Where:
  MST1 dimer = complex of MST1(19-483), MST1(484-711)
  HPN heterodimer = complex of HPN(163-417), HPN(1-162)
  SPINT1,2 = any of SPINT1, SPINT2
References, PMID: 24409221, 20228799, 1885621, 8346233, 15792801, 22087277, 21875933
Followed by: step 2

Reaction 2: MST1 binds MST1R
Inputs: MST1 dimer [extracellular region] + MST1R dimer [plasma membrane]
Outputs: MST1 dimer:MST1R dimer [plasma membrane]
Where:
  MST1R dimer = complex of MST1R (310-1400), MST1R (25-304)
  MST1 dimer:MST1R dimer = complex of MST1 dimer, MST1R dimer
References, PMID: 9202013, 20545605
Followed by: step 3

Reaction 3: MST1R dimer dimerises
Inputs: MST1 dimer:MST1R dimer + MST1R dimer
Outputs: MST1 dimer:2xMST1R dimer
Takes place in: plasma membrane
Where:
  MST1 dimer:2xMST1R dimer = complex of MST1 dimer:MST1R dimer, 2 MST1R dimer
References, PMID: 9657372, 25193665
Followed by: step 4

Reaction 4: MST1R autophosphorylates
Inputs: MST1 dimer:2xMST1R dimer [plasma membrane] + 8 ATP [cytosol]
Outputs: 8 ADP [cytosol] + MST1 dimer:2x p-4Y-MST1R dimer [plasma membrane]
Enzyme or catalyst: MST1 dimer:2xMST1R dimer [plasma membrane], transmembrane receptor protein tyrosine kinase activity (active unit: p-4Y-MST1R dimer) (EC 2.7.10.1)
Where:
  MST1 dimer:2x p-4Y-MST1R dimer = complex of MST1 dimer, 2 p-4Y-MST1R dimer
  p-4Y-MST1R dimer = complex of MST1R (25-304), p-Y1238,1239,1353,1360-MST1R (310-1400)
  p-Y1238,1239,1353,1360-MST1R (310-1400): with O4'-phospho-L-tyrosine at 1238, O4'-phospho-L-tyrosine at 1239, O4'-phospho-L-tyrosine at 1353, O4'-phospho-L-tyrosine at 1360
References, PMID: 20726546, 15632155

Members (5): HPN, MST1, MST1R, SPINT1, SPINT2

Name of the pathway: Signaling by MST1
Reactome R-BTA-8852405; GO: hepatocyte growth factor receptor signaling pathway (GO:0048012)

Parent pathway: Signaling by Receptor Tyrosine Kinases

References, PMID: 12472665, 20545605